Pathway: Vitamin B6 metabolism - Aliarcobacter thereius
KEGG pathway athr00750
Organism: Aliarcobacter thereius (Prokaryotes > Bacteria > Campylobacterota > Aliarcobacter)
The steps and any description are KEGG's general ones. This genome's genes are matched to them by orthology.
Class: Metabolism > Metabolism of cofactors and vitamins

Pyridoxal phosphate biosynthesis, erythrose-4P => pyridoxal-P (module M00124, partly present):
(1) D-Erythrose 4-phosphate <=> 4-Phospho-D-erythronate. Reaction R01825. No gene is listed for this step.
(2) 4-Phospho-D-erythronate <=> 2-Oxo-3-hydroxy-4-phosphobutanoate. Reaction R04210. No gene is listed for this step.
(3) 2-Oxo-3-hydroxy-4-phosphobutanoate <=> O-Phospho-4-hydroxy-L-threonine. Reaction R05085. No gene is listed for this step.
(4) O-Phospho-4-hydroxy-L-threonine => 2-Amino-3-oxo-4-phosphonooxybutyrate. O-Phospho-4-hydroxy-L-threonine + NAD+ <=> 2-Amino-3-oxo-4-phosphonooxybutyrate + NADH + H+ (R05681, EC 1.1.1.262). Catalysed by 4-hydroxythreonine-4-phosphate dehydrogenase: pdxA (ATH_0536).
(5) 2-Amino-3-oxo-4-phosphonooxybutyrate => 3-Amino-2-oxopropyl phosphate. 2-Amino-3-oxo-4-phosphonooxybutyrate <=> 3-Amino-2-oxopropyl phosphate + CO2 (R07406, EC 1.1.1.262). Catalysed by 4-hydroxythreonine-4-phosphate dehydrogenase: pdxA.
(6) 3-Amino-2-oxopropyl phosphate => Pyridoxine phosphate. 3-Amino-2-oxopropyl phosphate + 1-Deoxy-D-xylulose 5-phosphate <=> Pyridoxine phosphate + Orthophosphate + 2 H2O (R05838, EC 2.6.99.2). Catalysed by pyridoxine 5-phosphate synthase: pdxJ (ATH_0537).
(7) Pyridoxine phosphate => Pyridoxal phosphate. Pyridoxine phosphate + Oxygen <=> Hydrogen peroxide + Pyridoxal phosphate (R00278, EC 1.4.3.5). Catalysed by pyridoxamine 5'-phosphate oxidase: pdxH (ATH_1467).

Further reactions:
O-Phospho-4-hydroxy-L-threonine => 4-Hydroxy-L-threonine. O-Phospho-4-hydroxy-L-threonine + H2O <=> 4-Hydroxy-L-threonine + Orthophosphate (R05086, EC 4.2.3.1). Catalysed by threonine synthase: thrC (ATH_0290).
Pyridoxine <=> Pyridoxal. Pyridoxine + Oxygen <=> Pyridoxal + Hydrogen peroxide (R01711, EC 1.4.3.5). Catalysed by pyridoxamine 5'-phosphate oxidase: pdxH.
Pyridoxamine phosphate => Pyridoxal phosphate. Pyridoxamine phosphate + H2O + Oxygen <=> Pyridoxal phosphate + Ammonia + Hydrogen peroxide (R00277, EC 1.4.3.5). Catalysed by pyridoxamine 5'-phosphate oxidase: pdxH.
Pyridoxamine <=> Pyridoxal. Pyridoxamine + H2O + Oxygen <=> Pyridoxal + Ammonia + Hydrogen peroxide (R01710, EC 1.4.3.5). Catalysed by pyridoxamine 5'-phosphate oxidase: pdxH.
